FAD biosynthesis in Rhizobium grahamii CCGE 502

Class: Cofactor biosynthesis. Proteins placed by automatic annotation (unreviewed entries).

Sub-pathway: FAD from FMN
Step 1 of 1: FAD synthase (EC 2.7.7.2); riboflavin kinase (EC 2.7.1.26). Genes: RGCCGE502_04115 (S3IKL1)
  FMN + ATP + H(+) = FAD + diphosphate [RHEA:17237]
  riboflavin + ATP = FMN + ADP + H(+) [RHEA:14357]
